Oxidative phosphorylation in Cryptocotyle lingua

Class: Energy metabolism. Proteins placed by automatic annotation (unreviewed entries).

Member: cytochrome-c oxidase (EC 7.1.1.9). Genes: COI (B5AW95)
  4 Fe(II)-[cytochrome c] + O2 + 8 H(+)(in) = 4 Fe(III)-[cytochrome c] + 2 H2O + 4 H(+)(out) [RHEA:11436]
